A KEGG organism pathway
Organism: Treponema pedis (Prokaryotes > Bacteria > Spirochaetota > Treponema)
Genes are placed on KEGG's reference pathway by orthology. The organism may not use every step.

Genes
rpoB (TPE_0448): DNA-directed RNA polymerase subunit beta [K03043; EC 2.7.7.6]
TPE_0449: DNA-directed RNA polymerase subunit beta' [K03046; EC 2.7.7.6]
rpoA (TPE_2621): DNA-directed RNA polymerase subunit alpha [K03040; EC 2.7.7.6]
TPE_0028: DNA-directed RNA polymerase subunit omega [K03060; EC 2.7.7.6]

Name of this pathway: RNA polymerase - Treponema pedis
KEGG pathway tped03020
Class: Genetic Information Processing > Transcription
